Colletotrichum cuscutae IMI 304802 (Colcu1)

Carbohydrate-active enzymes of this genome, by CAZy family (JGI protein ids).
Taxonomy ID: 1209917
Lineage: cellular organisms; Eukaryota; Opisthokonta; Fungi; Dikarya; Ascomycota; saccharomyceta; Pezizomycotina; leotiomyceta; sordariomyceta; Sordariomycetes; Hypocreomycetidae; Glomerellales; Glomerellaceae; Colletotrichum; Colletotrichum acutatum species complex
PMID: 38940768
Glycoside Hydrolases (GH) in 381 proteins; GlycosylTransferases (GT) in 109 proteins; Polysaccharide Lyases (PL) in 45 proteins; Carbohydrate Esterases (CE) in 61 proteins; Auxiliary Activitys (AA) in 123 proteins; Carbohydrate-Binding Modules (CBM) in 94 proteins

GH1 (4): 854; 15838; 15647; 12793
GH2 (7): 16605; 1345; 1060; 8913; 12010; 10373; 14588
GH3 (28): 12331; 12329; 7519; 14626; 7662; 12865; 17224; 8683; 2596; 7767; 9777; 14305; 6217; 12857; 2220; 9814; 3624; 13803; 9244; 16254; 1277; 8994; 14182; 6724; 16342; 3342; 1360; 6723
GH5 (18): 4081; 5221; 8928; 13983; 8376; 10315; 13345; 16262; 16130; 3176; 14508; 12627; 11393; 14055; 6381; 113; 3025; 6941
GH6 (3): 5794; 368; 2204
GH7 (6): 3646; 9525; 4545; 15694; 14569; 9204
GH7+CBM1 (1): 4624
GH10 (4): 9640; 312; 13762; 13094
GH10+CBM1 (2): 1689; 14310
GH11 (4): 202; 14552; 6254; 6323
GH12 (7): 11185; 326; 15606; 10071; 7960; 84; 8472
GH13 (11): 8975; 8306; 15377; 17009; 5537; 9967; 10051; 3500; 8510; 10052; 7372
GH13+GH133 (1): 9550
GH13+GT5 (2): 15374; 13852
GH15 (1): 7382
GH15+CBM20 (2): 7058; 5522
GH16 (21): 12874; 9905; 611; 8435; 7462; 3290; 17039; 16353; 15082; 12177; 14731; 1535; 3239; 6213; 11872; 11367; 3268; 4278; 4804; 8408; 1420
GH17 (6): 3459; 14793; 2123; 14180; 13206; 8220
GH18 (12): 44; 9753; 6386; 7369; 12171; 14641; 15904; 10351; 4502; 8647; 15747; 14401
GH18+CBM18 (2): 15707; 13604
GH20 (3): 8396; 9909; 3051
GH27 (3): 5241; 13815; 12137
GH27+CBM35 (2): 10593; 12494
GH28 (20): 17044; 1105; 9722; 8214; 13614; 14184; 8404; 14187; 1611; 3; 12217; 1612; 13832; 477; 16531; 1107; 12816; 4226; 548; 3811
GH29 (1): 4611
GH30 (2): 6697; 6282
GH31 (8): 12123; 16771; 12330; 13; 15743; 8664; 297; 7144
GH32 (2): 13564; 9201
GH33 (1): 9746
GH35 (7): 9723; 8205; 2634; 16162; 6510; 4684; 15137
GH36 (3): 10275; 13008; 8957
GH37 (2): 7695; 13915
GH38 (3): 16450; 1116; 1117
GH39 (2): 16768; 3236
GH43 (17): 14924; 2050; 3198; 11901; 3676; 3853; 8193; 4914; 5254; 15107; 321; 14760; 2412; 12069; 8630; 4606; 6103
GH43+CBM35 (3): 15669; 10191; 8665
GH43+CBM6 (1): 16577
GH43+CBM91 (15): 10662; 3553; 16983; 4520; 678; 4607; 4478; 7965; 679; 2466; 8402; 4256; 3199; 15084; 15548
GH43+CBMnc (3): 11538; 5820; 3777
GH45 (1): 6647
GH47 (11): 7528; 13959; 6184; 13171; 13035; 1569; 6372; 3707; 11611; 3180; 13019
GH51 (3): 3708; 3206; 10506
GH53 (3): 15247; 14287; 4458
GH54+CBM42 (1): 7981
GH55 (6): 6264; 10345; 10182; 17167; 10346; 10348
GH62 (1): 15034
GH63 (1): 5036
GH64 (1): 11368
GH67 (1): 13925
GH71 (6): 3141; 8549; 1339; 2024; 16986; 1338
GH71+CBM24+CBM24+CBM24 (1): 16985
GH71+CBM24+CBM24+CBM24+CBM24 (1): 3143
GH72 (3): 3769; 7687; 8170
GH72+CBM43 (1): 7854
GH74 (1): 14353
GH74+CBM1 (1): 8911
GH75 (2): 5807; 6380
GH76 (9): 9512; 12516; 17127; 398; 5067; 10957; 2419; 5944; 4091
GH78 (16): 1385; 8674; 14186; 1064; 10777; 547; 3735; 10177; 11248; 3667; 8508; 12239; 6413; 6330; 14784; 10176
GH79 (4): 16300; 4818; 9234; 292
GH81 (2): 15424; 16141
GH88 (3): 10602; 5242; 6062
GH92 (5): 6912; 7100; 2445; 1428; 9759
GH93 (3): 9724; 15689; 15256
GH95 (2): 3862; 8043
GH105 (4): 2016; 10546; 6220; 5154
GH106 (1): 10277
GH114 (1): 13936
GH115 (3): 12172; 1114; 12041
GH125 (3): 6913; 463; 1875
GH127 (1): 17152
GH128 (4): 1793; 11648; 13825; 14645
GH131 (2): 13324; 3413
GH132 (2): 13938; 960
GH135 (1): 10356
GH142 (1): 16715
GH146 (1): 3271
GH152 (1): 4129
GH154 (2): 5111; 10604
GHnc (11): 16537; 10085; 5745; 6747; 9116; 4391; 10447; 12121; 13812; 9238; 6002
GT1 (17): 9446; 12894; 6329; 13363; 3153; 16675; 3662; 10078; 15166; 14247; 16038; 3651; 11049; 7712; 15031; 9081; 4595
GT2 (19): 8727; 17156; 12769; 10770; 7065; 8244; 3335; 14752; 7956; 2768; 15608; 10716; 7067; 11140; 16547; 14139; 1767; 10830; 1029
GT3 (1): 5147
GT4 (5): 5582; 3009; 9289; 6924; 8574
GT8 (5): 8783; 6994; 6032; 15837; 13843
GT15 (5): 12935; 16596; 4992; 12397; 14129
GT17 (2): 2290; 13917
GT20 (3): 3621; 9829; 7504
GT21 (1): 12099
GT22 (4): 9960; 3509; 13724; 16701
GT24 (1): 4662
GT31 (2): 10998; 2000
GT32 (3): 5894; 11985; 9566
GT33 (1): 8033
GT34 (2): 7463; 5562
GT35 (1): 6456
GT39 (3): 14869; 11747; 2114
GT41 (1): 16371
GT48 (1): 13204
GT50 (1): 10570
GT55 (1): 4672
GT57 (2): 8687; 9924
GT58 (1): 16587
GT59 (1): 16558
GT61 (1): 12977
GT62 (3): 16414; 5998; 7025
GT66 (1): 15207
GT69 (4): 12900; 10986; 16076; 2113
GT71 (3): 2460; 11080; 16255
GT76 (1): 12878
GT90 (6): 331; 1696; 266; 6151; 3399; 624
GTnc (5): 8119; 6215; 10057; 12588; 2832
PL1 (12): 9736; 8184; 8594; 830; 2643; 12611; 9565; 9002; 9484; 7809; 14750; 12612
PL1+CBM1 (2): 13752; 2544
PL3 (15): 404; 2636; 16121; 16509; 291; 2638; 16511; 3677; 11864; 6514; 14052; 8103; 10086; 14739; 476
PL4 (6): 2363; 17128; 12671; 2555; 8186; 1586
PL9 (3): 2186; 16259; 662
PL20 (1): 14755
PL26 (2): 14591; 13172
PL27 (1): 24
PL42 (2): 12044; 8354
CE1 (4): 13764; 9104; 11499; 16293
CE1+CBM1 (1): 14346
CE3 (3): 12864; 14364; 10314
CE4 (6): 6316; 10133; 15909; 15902; 14062; 3083
CE4+CBM18+CBM18 (1): 14188
CE5 (17): 4587; 1747; 431; 304; 16679; 4608; 13519; 10267; 7094; 10288; 2656; 14668; 13518; 14701; 9117; 8462; 15497
CE5+CBM24 (1): 293
CE8 (3): 6081; 181; 4225
CE8+PL1 (1): 11065
CE9 (1): 12328
CE12 (6): 12096; 6334; 5322; 13645; 9386; 14295
CE15 (1): 6530
CE16 (4): 16794; 10955; 2539; 369
CEnc (7): 377; 3096; 10119; 15047; 11975; 4019; 9154
AA1 (18): 7832; 16853; 2930; 17201; 12893; 17143; 2415; 3000; 8955; 11094; 1556; 12914; 16154; 2414; 4172; 5652; 6517; 16507
AA2 (6): 10841; 3128; 522; 1302; 2461; 3989
AA3 (42): 16518; 13294; 6660; 296; 17068; 409; 14352; 11066; 4157; 16759; 416; 14782; 8297; 9203; 8655; 4446; 14669; 16099; 10707; 797; 9050; 14306; 15408; 10712; 6681; 10706; 1001; 15553; 6680; 9227; 12065; 2597; 8500; 7763; 16567; 656; 5184; 1341; 15875; 1342; 5926; 12785
AA4 (3): 10590; 14561; 14405
AA5 (3): 16572; 1965; 8749
AA6 (1): 10631
AA7 (3): 10363; 11956; 10380
AA8 (1): 15460
AA8+AA12 (1): 2359
AA8+AA3 (2): 8298; 341
AA8+AA3+CBM1 (1): 6101
AA9 (20): 6281; 10232; 6355; 7116; 64; 8213; 10808; 483; 13167; 12114; 3757; 7115; 4819; 9882; 3041; 12496; 15095; 14355; 11871; 6086
AA9+CBM1 (4): 16775; 15028; 9583; 6762
AA9+CBM18 (1): 17098
AA11 (5): 12280; 11726; 2767; 5059; 10066
AA12 (3): 7235; 3572; 11571
AA13+CBM20 (1): 9728
AA14 (1): 13554
AA16 (3): 10432; 16780; 10042
CBM1 (3): 14106; 53; 539
CBM1+CBM1 (1): 2040
CBM1+CE16 (1): 9281
CBM1+GH5 (4): 14073; 10664; 15883; 11948
CBM1+GH6 (1): 7838
CBM18+CBM18+CBM18 (1): 1002
CBM18+CBM18+CBM18+CBM18+CBM18+CBM18+CBM18+CBM18+CBM18 (1): 1318
CBM18+CBM18+CBM18+CE4 (1): 13260
CBM18+CBM18+GH18 (2): 10349; 1317
CBM18+CE4+CBM18+CBM18 (2): 14138; 14140
CBM18+CE4+CBM18+CBM18+CBM18+CBM18+CBM18+CBM18 (1): 2923
CBM18+GH16 (1): 14121
CBM18+GH18 (2): 7973; 14284
CBM21 (1): 6861
CBM35+GH26 (1): 2202
CBM48 (1): 11121
CBM48+GH13 (1): 11721
CBM50 (7): 11767; 16987; 4570; 7972; 10665; 14880; 3843
CBM50+CBM18+CBM18 (1): 9786
CBM50+CBM18+GH18 (1): 8479
CBM50+CBM50 (3): 15083; 508; 14285
CBM50+CBM50+CBM50 (1): 4503
CBM50+CBM50+CBM50+CBM50 (1): 14286
CBM63 (2): 2864; 8144
CBM91 (2): 2051; 676
CBMnc (1): 11262